N-acetylneuraminate degradation in Clostridium taeniosporum

Class: Amino-sugar metabolism. Proteins placed by automatic annotation (unreviewed entries).

Sub-pathway: D-fructose 6-phosphate from N-acetylneuraminate
Step 5 of 5: glucosamine-6-phosphate deaminase (EC 3.5.99.6). Genes: nagB (BGI42_03450, A0A1D7XHK8)
  alpha-D-glucosamine 6-phosphate + H2O = beta-D-fructose 6-phosphate + NH4(+) [RHEA:12172]
